# Taurine and hypotaurine metabolism - Haliovirga abyssi
KEGG pathway haby00430
Organism: Haliovirga abyssi (Prokaryotes > Bacteria > Fusobacteriota > Haliovirga)
Genes are placed on KEGG's reference pathway by orthology. The organism may not use every step.
Class: Metabolism > Metabolism of other amino acids

Phosphate acetyltransferase-acetate kinase pathway, acetyl-CoA => acetate (module M00579, complete in this genome)
(1) Acetyl-CoA <=> Acetyl phosphate. Acetyl-CoA + Orthophosphate <=> CoA + Acetyl phosphate (R00230, EC 2.3.1.8). Catalysed by phosphate acetyltransferase: HLVA_14590.
(2) Acetyl phosphate <=> Acetate. ATP + Acetate <=> ADP + Acetyl phosphate (R00315, EC 2.7.2.1). Catalysed by acetate kinase: ackA (HLVA_14580).

Modules complete in this genome
* Phosphate acetyltransferase-acetate kinase pathway, acetyl-CoA => acetate (M00579)
